Organism: Petunia axillaris
Source: MapMan bin assignment (PLAZA 5.0)

Genes assigned to this bin (2):
- Peaxi162Scf00078g01124
- Peaxi162Scf00760g00025

MapMan bin: Cell cycle organisation > organellar DNA replication > DNA recombination > recombination mediator (RAD52)
Identifier: 13.5.7.2
Parent bin: Cell cycle organisation > organellar DNA replication > DNA recombination
